One subsystem of EMBL GEMs Niveispirillum irakense DSM 11586, a genome-scale metabolic model of Niveispirillum irakense DSM 11586: 20 reactions and 24 genes.
The model file names no subsystems; reactions are grouped by the subsystem or pathway that their identifiers have in BiGG, VMH, KEGG or MetaCyc, so a group may be only a fragment of its pathway.

1. 3-deoxy-D-arabino-heptulosonate 7-phosphate synthetase, EC 2.5.1.54
   D-Erythrose 4-phosphate + H2O + Phosphoenolpyruvate -> 2-Dehydro-3-deoxy-D-arabino-heptonate 7-phosphate + Phosphate  (cytosol)
   Genes: WP_029014679.1

2. 3-dehydroquinate synthase, EC 4.2.3.4
   2-Dehydro-3-deoxy-D-arabino-heptonate 7-phosphate -> 3-Dehydroquinate + Phosphate  (cytosol)
   Genes: WP_029012495.1

3. 3-dehydroquinate dehydratase, irreversible, EC 4.2.1.10
   3-Dehydroquinate -> 3-Dehydroshikimate + H2O  (cytosol)
   Genes: WP_029014301.1

4. Shikimate dehydrogenase, EC 1.1.1.282
   3-Dehydroshikimate + H+ + NADPH <-> NADP+ + Shikimate  (cytosol)
   Genes: WP_035705518.1

5. Shikimate kinase, EC 2.7.1.71
   ATP + Shikimate -> ADP + H+ + Shikimate 5-phosphate  (cytosol)
   Genes: WP_029012494.1

6. 3-phosphoshikimate 1-carboxyvinyltransferase, EC 2.5.1.19
   Phosphoenolpyruvate + Shikimate 5-phosphate <-> 5-O-(1-Carboxyvinyl)-3-phosphoshikimate + Phosphate  (cytosol)
   Genes: WP_029012256.1

7. Chorismate synthase, EC 4.2.3.5
   5-O-(1-Carboxyvinyl)-3-phosphoshikimate -> Chorismate + Phosphate  (cytosol)
   Genes: WP_029014542.1

8. Anthranilate synthase, EC 4.1.3.27
   Chorismate + L-Glutamine -> Anthranilate + L-Glutamate + H+ + Pyruvate  (cytosol)
   Genes: WP_029014316.1 and WP_029014737.1

9. Anthranilate phosphoribosyltransferase, EC 2.4.2.18
   Anthranilate + 5-Phospho-alpha-D-ribose 1-diphosphate -> Diphosphate + N-(5-Phospho-D-ribosyl)anthranilate  (cytosol)
   Genes: WP_029014736.1

10. Phosphoribosylanthranilate isomerase (irreversible), EC 5.3.1.24
   N-(5-Phospho-D-ribosyl)anthranilate -> 1-(2-Carboxyphenylamino)-1-deoxy-D-ribulose 5-phosphate  (cytosol)
   Genes: WP_029012559.1

11. Indole-3-glycerol-phosphate synthase, EC 4.1.1.48
   1-(2-Carboxyphenylamino)-1-deoxy-D-ribulose 5-phosphate + H+ -> C'-(3-Indolyl)-glycerol 3-phosphate + CO2 + H2O  (cytosol)
   Genes: WP_029014735.1

12. Tryptophan synthase (indoleglycerol phosphate), EC 4.2.1.20
   C'-(3-Indolyl)-glycerol 3-phosphate + L-Serine -> Glyceraldehyde 3-phosphate + H2O + L-Tryptophan  (cytosol)
   Genes: WP_029012064.1 and WP_029012105.1

13. Tryptophan synthase (indoleglycerol phosphate), EC 4.2.1.20
   C'-(3-Indolyl)-glycerol 3-phosphate -> Glyceraldehyde 3-phosphate + Indole  (cytosol)
   Genes: WP_029012064.1

14. Tryptophan synthase (indole), EC 4.2.1.20
   Indole + L-Serine -> H2O + L-Tryptophan  (cytosol)
   Genes: WP_029012105.1

15. Phenylalanine transaminase, EC 2.6.1.9
   2-Oxoglutarate + L-Phenylalanine <-> L-Glutamate + Phenylpyruvate  (cytosol)
   Genes: WP_029012192.1 or WP_029012231.1 or WP_029012594.1 or WP_029014076.1 or WP_029014275.1 or WP_029014652.1 or WP_084437788.1

16. Tyrosine transaminase, EC 2.6.1.1, 2.6.1.5, 2.6.1.57
   2-Oxoglutarate + L-Tyrosine <-> 3-(4-Hydroxyphenyl)pyruvate + L-Glutamate  (cytosol)
   Genes: WP_029012192.1 or WP_029012231.1 or WP_029012594.1 or WP_029014076.1 or WP_084437788.1

17. Indolepyruvate ferredoxin oxidoreductase (hydroxyphenylpyvurate)
   3-(4-Hydroxyphenyl)pyruvate + CoA + Ferredoxin (oxidized form 4:2) <-> CO2 + H+ + 4 Hydroxyphenylacetyl CoA C29H42N7O18P3S + Ferredoxin (reduced form 4:2)  (cytosol)

18. Chorismate mutase, EC 5.4.99.5
   Chorismate -> Prephenate  (cytosol)
   Genes: WP_029012191.1

19. Prephenate dehydrogenase, EC 1.3.1.12
   NAD+ + Prephenate -> 3-(4-Hydroxyphenyl)pyruvate + CO2 + NADH  (cytosol)
   Genes: WP_029012193.1 or WP_029012256.1

20. Prephenate dehydratase, EC 4.2.1.91
   H+ + Prephenate -> CO2 + H2O + Phenylpyruvate  (cytosol)
   Genes: WP_029012191.1 or WP_029013014.1

Genes: WP_029014736.1, WP_029014316.1, WP_029014737.1, WP_029012191.1, WP_029014542.1, WP_029014679.1, WP_029012495.1, WP_029014301.1, WP_029014735.1, WP_029012192.1, WP_029012231.1, WP_029012594.1, WP_029014076.1, WP_029014275.1, WP_029014652.1, WP_084437788.1, WP_029012193.1, WP_029012256.1, WP_029013014.1, WP_029012559.1, WP_035705518.1, WP_029012494.1, WP_029012064.1, WP_029012105.1

Subsystem: Tyrosine, Tryptophan, and Phenylalanine Metabolism